# Csa15g076390 targets

Organism: Camelina sativa
Source: PlantRegMap
Method: promoter motif matches that lie in conserved elements or pass the FunTFBS conservation filter

Targets with a functional binding site (FunTFBS) (20):
Csa01g020940, Csa05g001270, Csa14g034530, Csa16g035290, Csa09g080450, Csa19g033850, Csa13g052830, Csa04g039670, Csa11g008740, Csa08g043300, Csa08g007580, Csa11g099680, Csa09g094050, Csa08g011760, Csa10g030560, Csa02g076750, Csa16g035280, Csa06g026280, Csa12g027770, Csa16g012840
